A KEGG organism pathway
Organism: Bacillus caldolyticus (Prokaryotes > Bacteria > Bacilli > Geobacillus)
The steps and any description are KEGG's general ones. This genome's genes are matched to them by orthology.

[Reaction sequence 1]
1) UDP-glucose => UDP-glucuronate. UDP-glucose + H2O + 2 NAD+ <=> UDP-glucuronate + 2 NADH + 2 H+ (R00286, EC 1.1.1.22). Catalysed by UDPglucose 6-dehydrogenase: CWI35_05995, CWI35_11665.
2) UDP-glucuronate <=> UDP-D-galacturonate (R01385, EC 5.1.3.6). Catalysed by UDP-glucuronate 4-epimerase: CWI35_14835.

[Further reactions]
  D-Glucuronolactone <=> D-Glucarate. D-Glucuronolactone + NAD+ + 2 H2O <=> D-Glucarate + NADH + H+ (R02957, EC 1.2.1.3). Catalysed by aldehyde dehydrogenase (NAD+): CWI35_00235.
  2,5-Dioxopentanoate <=> 2-Oxoglutarate. 2,5-Dioxopentanoate + NADP+ + H2O <=> 2-Oxoglutarate + NADPH + H+ (R00264, EC 1.2.1.3). Catalysed by aldehyde dehydrogenase (NAD+): CWI35_00235.

This pathway is Ascorbate and aldarate metabolism - Bacillus caldolyticus.
KEGG pathway bcal00053
Class: Metabolism > Carbohydrate metabolism

[Modules complete in this genome]
  UDP-GlcA/GalA biosynthesis, UDP-Glc => UDP-GlcA => UDP-GalA (M00999)
